Nucleotide GPCRs
Bos taurus pathway, WikiPathways WP80
This pathway was inferred from Homo sapiens pathway WP80.gpml (WP80_r141296) with a 90.0% conversion rate.
Classified as: G protein mediated signaling pathway

Two groups of nucleotide G protein-coupled receptors (GPCRs) for adenosine and adenine. They trigger the Gi/Go, Gs, and Gq/G11 pathways.

How the pathway is wired:
- Adenosine -> (ADORA2A, ADORA3, ADORA1, ADORA2B)
- Adenine -> (LPAR6, LTB4R, P2RY6, P2RY4, P2RY2, P2RY1, LPAR4)
- P2RY1 -> [Gq/G11 pathway]
- ADORA1 -> [Gi/Go pathway]
- P2RY2 -> [Gi/Go pathway]
- P2RY2 -> [Gq/G11 pathway]
- ADORA2A -> [Gs pathway]
- P2RY4 -> [Gq/G11 pathway]
- ADORA3 -> [Gi/Go pathway]
- ADORA3 -> [Gs pathway]
- P2RY6 -> [Gq/G11 pathway]

Members (11): LPAR6, ADORA2A, ADORA3, LTB4R, ADORA1, P2RY6, P2RY4, P2RY2, P2RY1, LPAR4, ADORA2B

Compounds: Adenosine, Adenine

Linked pathways: Gi/Go pathway; Gs pathway; Gq/G11 pathway